Sulfur relay system - Acetobacter orientalis
KEGG pathway aot04122
Organism: Acetobacter orientalis (Prokaryotes > Bacteria > Alphaproteobacteria > Acetobacter)
Derived from the reference map by orthology, which does not show that the pathway is active here.
Class: Genetic Information Processing > Folding, sorting and degradation

Interactions and regulation (reference wiring, genes placed by orthology)
Key: -> activation, -| inhibition, => induced expression, =| repressed expression, --- binding, -+- dissociation, ..> indirect effect, -/- lost interaction, ... state change.
AcetOri_orf02845 [iscS]/AcetOri_orf02847 [iscS] -> AcetOri_orf00414 [TST]
AcetOri_orf02845 [iscS]/AcetOri_orf02847 [iscS] -> AcetOri_orf00707 [tusA]
AcetOri_orf00225 [moaD] --- AcetOri_orf04067 [moeB]
AcetOri_orf00225 [moaD] -> AcetOri_orf00226 [MOCS2B]
AcetOri_orf02845 [iscS]/AcetOri_orf02847 [iscS] -> AcetOri_orf04067 [moeB]

Genes
AcetOri_orf02845: cysteine desulfurase [K04487; EC 2.8.1.7]
AcetOri_orf02847: cysteine desulfurase [K04487; EC 2.8.1.7]
AcetOri_orf00414: sulfurtransferase [K01011; EC 2.8.1.1, 2.8.1.2]
AcetOri_orf00707: sulfurtransferase tusA [K04085; EC 2.8.1.-]
AcetOri_orf02843: tRNA(5-methylaminomethyl-2-thiouridine)-methyltransferase [K00566; EC 2.8.1.13]
AcetOri_orf00226: molybdopterin synthase catalytic subunit [K03635; EC 2.8.1.12]
AcetOri_orf00291: cyclic pyranopterin phosphate synthase MoaA [K03639; EC 4.1.99.22]
AcetOri_orf00225: molybdopterin synthase sulfur carrier subunit [K03636]
AcetOri_orf04067: molybdopterin biosynthesis protein MoeB [K21029; EC 2.7.7.80]
AcetOri_orf00451: molybdopterin/molybdenum cofactor biosynthesis protein MoaC [K03637; EC 4.6.1.17]
AcetOri_orf01343: molybdenum cofactor biosynthesis protein [K03638; EC 2.7.7.75]
AcetOri_orf00258: thiamine biosynthesis protein ThiS [K03154]
